One subsystem of EMBL GEMs Mycobacterium obuense DSM 44075, a genome-scale metabolic model of Mycobacterium obuense DSM 44075: 4 reactions and 2 genes.
The model file names no subsystems; reactions are grouped by the subsystem or pathway that their identifiers have in BiGG, VMH, KEGG or MetaCyc, so a group may be only a fragment of its pathway.

- Flavin adenine dinucleotide reduced + O2 + 4-Hydroxyphenylacetate => Flavin adenine dinucleotide oxidized + H2O + 3-4-Dihydroxyphenylacetate in the cytosol. 4 hydroxyphenylacetate 3 monooxygenase FADH2 (EC 1.14.14.9), no gene assigned.
- O2 + 3-4-Dihydroxyphenylacetate => H+ + 2-Hydroxy-5-carboxymethylmuconate-Semialdehyde in the cytosol. 3 4 dihydroxyphenylacetate 2 3 dioxygenase (EC 1.13.11.15), no gene assigned.
- H2O + Nicotinamide adenine dinucleotide + 2-Hydroxy-5-carboxymethylmuconate-Semialdehyde => 2 H+ + Nicotinamide adenine dinucleotide - reduced + 5-Carboxymethyl-2-hydroxymuconate in the cytosol. 4 carboxy 2 hydroxymuconate 6 semialdehyde dehydrogenase (EC 1.2.1.60), encoded by WP_053079484.1.
- H+ + 5-Carboxy-2-oxohept-3-enedioate => CO2 + 2-Hydroxyhepta-2-4-dienedioate in the cytosol. 5 carboxy 2 oxohept 3 enedioate decarboxylation, encoded by WP_046362353.1.

Genes: WP_053079484.1, WP_046362353.1

Subsystem: 4 hydroxyphenylacetate catabolism